# Quorum sensing - Eubacterium ventriosum
KEGG pathway evn02024
Organism: Eubacterium ventriosum (Prokaryotes > Bacteria > Clostridia > Eubacterium)
Derived from the reference map by orthology, which does not show that the pathway is active here.
Class: Cellular Processes > Cellular community - prokaryotes

[Interactions and regulation (reference wiring, genes placed by orthology)]
- NQ558_11705 [luxS] is linked to R-THMF (relation type not given).
- NQ558_04800 [nisK]/NQ558_13115 [nisK] activates NQ558_03100 [nisR]/NQ558_04795 [nisR] by phosphorylation.
- NQ558_03100 [nisR]/NQ558_04795 [nisR] induces expression of NQ558_04800 [nisK]/NQ558_13115 [nisK], NQ558_03100 [nisR]/NQ558_04795 [nisR], NQ558_04780 [nisF], NQ558_04785 [nisE] and NQ558_04790 [nisG].

[Genes]
- NQ558_11705: S-ribosylhomocysteine lyase [K07173; EC 4.4.1.21]
- NQ558_08155: 3-deoxy-7-phosphoheptulonate synthase [K01626; EC 2.5.1.54]
- NQ558_12610: response regulator [K07667]
- NQ558_13000: response regulator transcription factor [K07667]
- NQ558_00605: cyclic lactone autoinducer peptide [K07800]
- NQ558_00665: ABC transporter permease [K02033]
- NQ558_00660: ABC transporter permease [K02034]
- NQ558_00655: ABC transporter ATP-binding protein [K02031]
- NQ558_00650: ATP-binding cassette domain-containing protein [K02032]
- secG (NQ558_07015): preprotein translocase subunit SecG [K03075]
- secY (NQ558_12835): preprotein translocase subunit SecY [K03076]
- secA (NQ558_12540): preprotein translocase subunit SecA [K03070; EC 7.4.2.8]
- ftsY (NQ558_08330): signal recognition particle-docking protein FtsY [K03110]
- ffh (NQ558_08345): signal recognition particle protein [K03106; EC 3.6.5.4]
- spo0A (NQ558_08015): sporulation transcription factor Spo0A [K07699]
- NQ558_04800: HAMP domain-containing histidine kinase [K20487; EC 2.7.13.3]
- NQ558_13115: HAMP domain-containing histidine kinase [K20487; EC 2.7.13.3]
- NQ558_03100: response regulator transcription factor [K20488]
- NQ558_04795: response regulator transcription factor [K20488]
- NQ558_04780: lantibiotic protection ABC transporter ATP-binding protein [K20490]
- NQ558_04785: lantibiotic immunity ABC transporter MutE/EpiE family permease subunit [K20491]
- NQ558_04790: lantibiotic immunity ABC transporter MutG family permease subunit [K20492]
